Organism: Bacteroides oleiciplenus YIT 12058. Proteins placed by automatic annotation (unreviewed entries).

Sub-pathway: chorismate from D-erythrose 4-phosphate and phosphoenolpyruvate
Step 3 of 7: 3-dehydroquinate dehydratase (EC 4.2.1.10). Genes: aroQ (HMPREF9447_02756, K9E3D1)
  3-dehydroquinate = 3-dehydroshikimate + H2O [RHEA:21096]
Step 5 of 7: shikimate kinase (EC 2.7.1.71). Genes: aroK (HMPREF9447_02149, K9E4P4)
  shikimate + ATP = 3-phosphoshikimate + ADP + H(+) [RHEA:13121]
Step 6 of 7: 3-phosphoshikimate 1-carboxyvinyltransferase (EC 2.5.1.19). Genes: aroA (HMPREF9447_04322, K9EC23)
  3-phosphoshikimate + phosphoenolpyruvate = 5-O-(1-carboxyvinyl)-3-phosphoshikimate + phosphate [RHEA:21256]
Step 7 of 7: chorismate synthase (EC 4.2.3.5). Genes: aroC (HMPREF9447_03149, K9E1Y2)
  5-O-(1-carboxyvinyl)-3-phosphoshikimate = chorismate + phosphate [RHEA:21020]

Pathway: chorismate biosynthesis (metabolic intermediate biosynthesis) in Bacteroides oleiciplenus YIT 12058.
